Organism: Mycobacterium ostraviense. Proteins placed by automatic annotation (unreviewed entries).

Member: 3-hydroxyacyl-CoA dehydrogenase (EC 1.1.1.35). Genes: A4G28_09435 (A0A163Y1H4)
  a (3S)-3-hydroxyacyl-CoA + NAD(+) = a 3-oxoacyl-CoA + NADH + H(+) [RHEA:22432]
Other members. Genes: A4G28_12840 (A0A163W1L9)

Pathway: fatty acid beta-oxidation (lipid metabolism) in Mycobacterium ostraviense.
